KBase model GCF_001023575.1: Valine, leucine and isoleucine degradation
Organism: Actinobacteria bacterium IMCC26256
14 reactions and 33 genes.
The model file names no subsystems; reactions are grouped by the subsystem or pathway that their identifiers have in BiGG, VMH, KEGG or MetaCyc, so a group may be only a fragment of its pathway.

- NAD + 2-methyl-3-hydroxy-butyryl-CoA ⇌ NADH + H+ + 2-Methylacetoacetyl-CoA in the cytosol. (2S,3S)-3-hydroxy-2-methylbutanoyl-CoA:NAD+ oxidoreductase (EC 1.1.1.178, 1.1.1.35), encoded by IMCC26256_RS00880 and IMCC26256_RS00185.
- Acetyl-CoA + Propionyl-CoA ⇌ CoA + 2-Methylacetoacetyl-CoA in the cytosol. acetyl-CoA:propanoyl-CoA 2-C-acetyltransferase (EC 2.3.1.16, 2.3.1.9), encoded by IMCC26256_RS00195 and IMCC26256_RS09100 and IMCC26256_RS06470 and IMCC26256_RS00825 and IMCC26256_RS04550 and IMCC26256_RS02805 and IMCC26256_RS06695 and IMCC26256_RS03540.
- Dihydrolipoamide + Isobutyryl-CoA ⇌ CoA + S-(2-Methylpropionyl)-dihydrolipoamide in the cytosol. 2-methylpropanoyl-CoA:enzyme N6-(dihydrolipoyl)lysine S-(2-methylpropanoyl)transferase (EC 2.3.1.168), encoded by IMCC26256_RS09620.
- 2-Oxoglutarate + L-Isoleucine ⇌ L-Glutamate + 3MOP in the cytosol. L-Isoleucine:2-oxoglutarate aminotransferase (EC 2.6.1.42), encoded by IMCC26256_RS03370.
- 2-Oxoglutarate + L-Valine ⇌ L-Glutamate + 3-Methyl-2-oxobutanoate in the cytosol. L-Valine:2-oxoglutarate aminotransferase (EC 2.6.1.42, 2.6.1.6), encoded by IMCC26256_RS03370.
- 2-Oxoglutarate + L-Leucine ⇌ L-Glutamate + 4MOP in the cytosol. L-Leucine:2-oxoglutarate aminotransferase (EC 2.6.1.42, 2.6.1.6, 2.6.1.67), encoded by IMCC26256_RS03370.
- H2O + Methacrylyl-CoA ⇌ (S)-3-Hydroxyisobutyryl-CoA in the cytosol. (S)-3-Hydroxyisobutyryl-CoA hydro-lyase (EC 4.2.1.17), encoded by IMCC26256_RS08205 and IMCC26256_RS06660 and IMCC26256_RS07820 and IMCC26256_RS08405 and IMCC26256_RS02000 and IMCC26256_RS03095 and IMCC26256_RS08800 and IMCC26256_RS04465 and IMCC26256_RS03885 and IMCC26256_RS00485 and IMCC26256_RS08790 and IMCC26256_RS04455 and IMCC26256_RS01860 and IMCC26256_RS08230 and IMCC26256_RS04530 and IMCC26256_RS07895.
- 2-methyl-3-hydroxy-butyryl-CoA ⇌ H2O + Tiglyl-CoA in the cytosol. (2S,3S)-3-Hydroxy-2-methylbutanoyl-CoA hydro-liase (EC 4.2.1.17), encoded by IMCC26256_RS08205 and IMCC26256_RS06660 and IMCC26256_RS07820 and IMCC26256_RS08405 and IMCC26256_RS02000 and IMCC26256_RS03095 and IMCC26256_RS08800 and IMCC26256_RS04465 and IMCC26256_RS03885 and IMCC26256_RS00485 and IMCC26256_RS08790 and IMCC26256_RS04455 and IMCC26256_RS01860 and IMCC26256_RS08230 and IMCC26256_RS04530 and IMCC26256_RS07895.
- L-methylmalonyl-CoA ⇌ D-methylmalonyl-CoA in the cytosol. Methylmalonyl-CoA epimerase (EC 5.1.99.1), encoded by IMCC26256_RS00835.
- L-Alanine + 3-Oxo-2-methylpropanoate ⇌ Pyruvate + L-3-Amino-isobutyrate in the cytosol. L-Alanine:3-oxopropanoate aminotransferase (EC 2.6.1.18), encoded by IMCC26256_RS11170.
- Dihydrolipoamide + Isovaleryl-CoA ⇌ CoA + S-(3-Methylbutanoyl)-dihydrolipoamide-E in the cytosol. 3-methylbutanoyl-CoA:enzyme N6-(dihydrolipoyl)lysine S-(3-methylbutanoyl)transferase (EC 2.3.1.168), encoded by IMCC26256_RS09620.
- L-methylmalonyl-CoA ⇌ Succinyl-CoA in the cytosol. (R)-Methylmalonyl-CoA CoA-carbonylmutase (EC 5.4.99.2), encoded by IMCC26256_RS09530 and IMCC26256_RS08270.
- ATP + H2CO3 + Dimethylacryloyl-CoA ⇌ ADP + Phosphate + H+ + 3-Methylglutaconyl-CoA in the cytosol. 3-Methylcrotonoyl-CoA:carbon-dioxide ligase (ADP-forming) (EC 6.4.1.4), encoded by IMCC26256_RS05535.
- Dihydrolipoamide + 2-Methylbutyryl-CoA ⇌ CoA + S-(2-Methylbutanoyl)-dihydrolipoamide-E in the cytosol. (S)-2-methylbutanoyl-CoA:enzyme N6-(dihydrolipoyl)lysine S-(2-methylbutanoyl)transferase (EC 2.3.1.168), encoded by IMCC26256_RS09620.